A KEGG organism pathway
Organism: Martelella sp. AD-3 (Prokaryotes > Bacteria > Alphaproteobacteria > Martelella)
Derived from the reference map by orthology, which does not show that the pathway is active here.

## Reaction sequence 1
1. Acetyl-CoA <=> Acetyl phosphate. Acetyl-CoA + Orthophosphate <=> CoA + Acetyl phosphate (R00230, EC 2.3.1.8). Catalysed by phosphate acetyltransferase: AZF01_13220, AZF01_19245.
2. Acetyl phosphate <=> Acetate. ATP + Acetate <=> ADP + Acetyl phosphate (R00315, EC 2.7.2.1). Catalysed by acetate kinase: AZF01_06760.

## Further reactions
- L-Cysteate => Taurine. L-Cysteate <=> Taurine + CO2 (R01682, EC 4.1.1.15). Catalysed by glutamate decarboxylase: AZF01_20795.
- Sulfoacetaldehyde => Acetyl phosphate + Sulfite. Sulfoacetaldehyde + Orthophosphate <=> Acetyl phosphate + Sulfite (R05651, EC 2.3.3.15). Catalysed by sulfoacetaldehyde acetyltransferase: AZF01_13230.
- L-Glutamate => 2-Oxoglutarate. L-Glutamate + NAD+ + H2O <=> 2-Oxoglutarate + Ammonia + NADH + H+ (R00243, EC 1.4.1.2). Catalysed by glutamate dehydrogenase: AZF01_00835.
- Taurine => 5-L-Glutamyl-taurine. (5-L-Glutamyl)-peptide + Taurine <=> Peptide + 5-L-Glutamyl-taurine (R01687, EC 2.3.2.2). Catalysed by gamma-glutamyltranspeptidase / glutathione hydrolase: AZF01_19195.
- 3-Sulfino-L-alanine => Hypotaurine. 3-Sulfino-L-alanine <=> Hypotaurine + CO2 (R02466, EC 4.1.1.15). Catalysed by glutamate decarboxylase: AZF01_20795.

This pathway is Taurine and hypotaurine metabolism - Martelella sp. AD-3.
KEGG pathway maad00430
Class: Metabolism > Metabolism of other amino acids

## Modules complete in this genome
- Phosphate acetyltransferase-acetate kinase pathway, acetyl-CoA => acetate (M00579)
